Phenylalanine, tyrosine and tryptophan biosynthesis - Edwardsiella hoshinae
KEGG pathway eho00400
Organism: Edwardsiella hoshinae (Prokaryotes > Bacteria > Enterobacteria > Edwardsiella)
Projected from a reference pathway through KEGG orthologs, so not all of it need apply to this organism.
Only part of this genome's gene assignments is listed here.
Class: Metabolism > Amino acid metabolism

Shikimate pathway, phosphoenolpyruvate + erythrose-4P => chorismate (module M00022, complete in this genome)
1) Phosphoenolpyruvate + D-Erythrose 4-phosphate => 2-Dehydro-3-deoxy-D-arabino-heptonate 7-phosphate. Phosphoenolpyruvate + D-Erythrose 4-phosphate + H2O <=> 2-Dehydro-3-deoxy-D-arabino-heptonate 7-phosphate + Orthophosphate (R01826, EC 2.5.1.54). Catalysed by 3-deoxy-7-phosphoheptulonate synthase: A9798_03030, A9798_04495, A9798_08460.
2) 2-Dehydro-3-deoxy-D-arabino-heptonate 7-phosphate => 3-Dehydroquinate. 2-Dehydro-3-deoxy-D-arabino-heptonate 7-phosphate <=> 3-Dehydroquinate + Orthophosphate (R03083, EC 4.2.3.4). Catalysed by 3-dehydroquinate synthase: A9798_01100.
3) 3-Dehydroquinate <=> 3-Dehydroshikimate. 3-Dehydroquinate <=> 3-Dehydroshikimate + H2O (R03084, EC 4.2.1.10). Catalysed by 3-dehydroquinate dehydratase II: A9798_01760.
4) 3-Dehydroshikimate <=> Shikimate. Shikimate + NADP+ <=> 3-Dehydroshikimate + NADPH + H+ (R02413, EC 1.1.1.25). Catalysed by shikimate dehydrogenase: A9798_01435, A9798_02500.
5) Shikimate => Shikimate 3-phosphate. ATP + Shikimate <=> ADP + Shikimate 3-phosphate (R02412, EC 2.7.1.71). Catalysed by shikimate kinase: A9798_01095.
6) Shikimate 3-phosphate <=> 5-O-(1-Carboxyvinyl)-3-phosphoshikimate. Phosphoenolpyruvate + Shikimate 3-phosphate <=> Orthophosphate + 5-O-(1-Carboxyvinyl)-3-phosphoshikimate (R03460, EC 2.5.1.19). Catalysed by 3-phosphoshikimate 1-carboxyvinyltransferase: A9798_06150.
7) 5-O-(1-Carboxyvinyl)-3-phosphoshikimate => Chorismate. 5-O-(1-Carboxyvinyl)-3-phosphoshikimate <=> Chorismate + Orthophosphate (R01714, EC 4.2.3.5). Catalysed by chorismate synthase: A9798_05020.

Tryptophan biosynthesis, chorismate => tryptophan (module M00023, complete in this genome)
1) Chorismate => Anthranilate. Chorismate + Ammonia <=> Anthranilate + Pyruvate + H2O (R00985, EC 4.1.3.27). Catalysed by anthranilate synthase component I: A9798_09340; anthranilate synthase component II: A9798_09345. Alternatively: Chorismate + L-Glutamine <=> Anthranilate + Pyruvate + L-Glutamate (R00986, EC 4.1.3.27). Catalysed by anthranilate synthase component I: A9798_09340; anthranilate synthase component II: A9798_09345.
2) Anthranilate <=> N-(5-Phospho-D-ribosyl)anthranilate. N-(5-Phospho-D-ribosyl)anthranilate + Diphosphate <=> Anthranilate + 5-Phospho-alpha-D-ribose 1-diphosphate (R01073, EC 2.4.2.18). Catalysed by anthranilate phosphoribosyltransferase: A9798_09350.
3) N-(5-Phospho-D-ribosyl)anthranilate <=> 1-(2-Carboxyphenylamino)-1-deoxy-D-ribulose 5-phosphate (R03509, EC 5.3.1.24). Catalysed by indole-3-glycerol phosphate synthase / phosphoribosylanthranilate isomerase: A9798_09355.
4) 1-(2-Carboxyphenylamino)-1-deoxy-D-ribulose 5-phosphate <=> Indoleglycerol phosphate. 1-(2-Carboxyphenylamino)-1-deoxy-D-ribulose 5-phosphate <=> Indoleglycerol phosphate + CO2 + H2O (R03508, EC 4.1.1.48). Catalysed by indole-3-glycerol phosphate synthase / phosphoribosylanthranilate isomerase: A9798_09355.
5) Indoleglycerol phosphate <=> L-Tryptophan. L-Serine + Indoleglycerol phosphate <=> L-Tryptophan + D-Glyceraldehyde 3-phosphate + H2O (R02722, EC 4.2.1.20). Catalysed by tryptophan synthase alpha chain: A9798_09365; tryptophan synthase beta chain: A9798_09360.

Phenylalanine biosynthesis, chorismate => phenylpyruvate => phenylalanine (module M00024, complete in this genome)
1) Chorismate <=> Prephenate (R01715, EC 5.4.99.5). Catalysed by chorismate mutase / prephenate dehydratase: A9798_03040; chorismate mutase / prephenate dehydrogenase: tyrA (A9798_03035).
2) Prephenate => Phenylpyruvate. Prephenate <=> Phenylpyruvate + H2O + CO2 (R01373, EC 4.2.1.51). Catalysed by chorismate mutase / prephenate dehydratase: A9798_03040.
3) Phenylpyruvate <=> L-Phenylalanine. L-Phenylalanine + 2-Oxoglutarate <=> Phenylpyruvate + L-Glutamate (R00694, EC 2.6.1.1, 2.6.1.57, 2.6.1.9). Catalysed by aspartate aminotransferase: A9798_10520; histidinol-phosphate aminotransferase: A9798_05760, A9798_14460; aromatic-amino-acid transaminase: A9798_01530.

Tyrosine biosynthesis, chorismate => HPP => tyrosine (module M00025, complete in this genome)
1) Chorismate <=> Prephenate. Reaction R01715 (A9798_03040, tyrA), as in step 1 of module M00024.
2) Prephenate <=> 3-(4-Hydroxyphenyl)pyruvate. Prephenate + NAD+ <=> 3-(4-Hydroxyphenyl)pyruvate + CO2 + NADH + H+ (R01728, EC 1.3.1.12). Catalysed by chorismate mutase / prephenate dehydrogenase: tyrA.
3) 3-(4-Hydroxyphenyl)pyruvate <=> L-Tyrosine. L-Tyrosine + 2-Oxoglutarate <=> 3-(4-Hydroxyphenyl)pyruvate + L-Glutamate (R00734, EC 2.6.1.1, 2.6.1.57, 2.6.1.9). Catalysed by aspartate aminotransferase: A9798_10520; histidinol-phosphate aminotransferase: A9798_05760, A9798_14460; aromatic-amino-acid transaminase: A9798_01530.

Further reactions
* Prephenate => L-Arogenate. Oxaloacetate + L-Arogenate <=> L-Aspartate + Prephenate (R01731, EC 2.6.1.57). Catalysed by aromatic-amino-acid transaminase: A9798_01530.
* L-Arogenate => L-Phenylalanine. L-Arogenate <=> L-Phenylalanine + H2O + CO2 (R00691, EC 4.2.1.51). Catalysed by chorismate mutase / prephenate dehydratase: A9798_03040.
* Indoleglycerol phosphate <=> Indole. Indoleglycerol phosphate <=> Indole + D-Glyceraldehyde 3-phosphate (R02340, EC 4.2.1.20). Catalysed by tryptophan synthase alpha chain: A9798_09365; tryptophan synthase beta chain: A9798_09360.
* Indole => L-Tryptophan. L-Serine + Indole <=> L-Tryptophan + H2O (R00674, EC 4.2.1.20). Catalysed by tryptophan synthase alpha chain: A9798_09365; tryptophan synthase beta chain: A9798_09360.

Modules complete in this genome
* Shikimate pathway, phosphoenolpyruvate + erythrose-4P => chorismate (M00022)
* Tryptophan biosynthesis, chorismate => tryptophan (M00023)
* Phenylalanine biosynthesis, chorismate => phenylpyruvate => phenylalanine (M00024)
* Tyrosine biosynthesis, chorismate => HPP => tyrosine (M00025)
